Regulon: Cagra.5641s0055 targets
Species: Capsella grandiflora
Database: PlantRegMap
Method: promoter scan with the factor's binding motif, no further support

Genes with the motif in their promoter (315):
Cagra.1212s0001, Cagra.0605s0072, Cagra.6622s0009, Cagra.4306s0001, Cagra.5641s0066, Cagra.1952s0028, Cagra.0338s0013, Cagra.0114s0046, Cagra.5647s0052, Cagra.0712s0028, Cagra.2471s0046, Cagra.5650s0004, Cagra.1305s0008, Cagra.1390s0004, Cagra.2848s0067, Cagra.4138s0015, Cagra.7242s0003, Cagra.0084s0024, Cagra.2515s0002, Cagra.2882s0007, Cagra.2552s0017, Cagra.11220s0004, Cagra.5180s0004, Cagra.0007s0024, Cagra.1226s0062,
Cagra.0568s0070, Cagra.4909s0037, Cagra.25202s0002, Cagra.1777s0018, Cagra.3395s0004, Cagra.0248s0120, Cagra.1226s0040, Cagra.3126s0017, Cagra.1659s0006, Cagra.0824s0027, Cagra.10840s0018, Cagra.1504s0042, Cagra.8477s0004, Cagra.5770s0008, Cagra.13768s0016, Cagra.15036s0061, Cagra.2566s0006, Cagra.25060s0001, Cagra.13153s0001, Cagra.3630s0001, Cagra.1398s0040, Cagra.0255s0032, Cagra.0084s0083, Cagra.1225s0022, Cagra.4456s0001,
Cagra.1968s0066, Cagra.13895s0001, Cagra.1511s0003, Cagra.2460s0042, Cagra.0796s0011, Cagra.25202s0001, Cagra.4845s0007, Cagra.0568s0126, Cagra.2310s0010, Cagra.1262s0021, Cagra.8209s0002, Cagra.1595s0023, Cagra.14002s0008, Cagra.7717s0005, Cagra.0196s0007, Cagra.22589s0001, Cagra.3138s0009, Cagra.6745s0002, Cagra.0769s0023, Cagra.0086s0023, Cagra.27459s0001, Cagra.0334s0017, Cagra.3501s0065, Cagra.0824s0062, Cagra.2455s0002,
Cagra.4091s0026, Cagra.16209s0002, Cagra.4003s0014, Cagra.5864s0002, Cagra.1225s0021, Cagra.2622s0039, Cagra.0605s0017, Cagra.10221s0008, Cagra.2438s0046, Cagra.0664s0049, Cagra.4091s0012, Cagra.19206s0002, Cagra.4701s0011, Cagra.0891s0080, Cagra.17697s0001, Cagra.11386s0001, Cagra.3285s0005, Cagra.4354s0012, Cagra.0860s0001, Cagra.0179s0032, Cagra.3732s0001, Cagra.4395s0045, Cagra.1508s0057, Cagra.0483s0057, Cagra.0926s0028,
Cagra.28467s0001, Cagra.0686s0005, Cagra.2007s0061, Cagra.1968s0053, Cagra.3501s0168, Cagra.1671s0256, Cagra.1317s0042, Cagra.0228s0048, Cagra.28935s0001, Cagra.0487s0023, Cagra.0255s0031, Cagra.0001s0014, Cagra.24333s0002, Cagra.27187s0001, Cagra.1504s0055, Cagra.1671s0247, Cagra.0228s0027, Cagra.0157s0005, Cagra.13768s0010, Cagra.1365s0047, Cagra.0917s0035, Cagra.4138s0013, Cagra.0056s0003, Cagra.0096s0084, Cagra.9801s0003,
Cagra.2848s0069, Cagra.4690s0001, Cagra.20893s0002, Cagra.0925s0002, Cagra.0450s0005, Cagra.0456s0017, Cagra.12328s0002, Cagra.0568s0052, Cagra.2848s0068, Cagra.3134s0016, Cagra.12588s0001, Cagra.1850s0024, Cagra.0239s0038, Cagra.0612s0089, Cagra.4006s0016, Cagra.1508s0023, Cagra.3823s0020, Cagra.0799s0030, Cagra.0007s0048, Cagra.0684s0011, Cagra.21582s0001, Cagra.1951s0001, Cagra.1013s0026, Cagra.12434s0001, Cagra.0056s0007,
Cagra.1226s0095, Cagra.1917s0002, Cagra.1952s0007, Cagra.1554s0002, Cagra.9559s0005, Cagra.3517s0015, Cagra.1968s0065, Cagra.7974s0001, Cagra.0645s0010, Cagra.1822s0064, Cagra.1249s0010, Cagra.6152s0005, Cagra.0043s0003, Cagra.5557s0001, Cagra.1225s0115, Cagra.9415s0004, Cagra.2991s0043, Cagra.3501s0006, Cagra.4031s0037, Cagra.0568s0069, Cagra.0568s0066, Cagra.1658s0009, Cagra.6054s0001, Cagra.1707s0021, Cagra.0684s0034,
Cagra.0450s0006, Cagra.3782s0027, Cagra.0255s0042, Cagra.0799s0043, Cagra.2925s0015, Cagra.28542s0001, Cagra.4190s0009, Cagra.22481s0001, Cagra.4031s0004, Cagra.8477s0012, Cagra.0753s0003, Cagra.3501s0030, Cagra.4247s0012, Cagra.19272s0001, Cagra.3467s0016, Cagra.1080s0007, Cagra.1714s0011, Cagra.3359s0011, Cagra.3519s0020, Cagra.1383s0016, Cagra.0114s0058, Cagra.5527s0002, Cagra.1725s0028, Cagra.1914s0019, Cagra.1383s0017,
Cagra.0897s0057, Cagra.15171s0004, Cagra.1317s0027, Cagra.0578s0005, Cagra.0684s0010, Cagra.1225s0045, Cagra.4701s0010, Cagra.1148s0021, Cagra.3517s0007, Cagra.0926s0055, Cagra.0160s0006, Cagra.1365s0029, Cagra.11502s0008, Cagra.0578s0027, Cagra.4909s0020, Cagra.1917s0001, Cagra.0686s0056, Cagra.1317s0068, Cagra.24867s0001, Cagra.3217s0017, Cagra.2238s0099, Cagra.1361s0071, Cagra.0570s0031, Cagra.0751s0007, Cagra.1508s0025,
Cagra.5641s0010, Cagra.0712s0001, Cagra.0050s0017, Cagra.1655s0024, Cagra.0342s0044, Cagra.0483s0048, Cagra.0434s0037, Cagra.6788s0006, Cagra.1968s0051, Cagra.1742s0009, Cagra.6368s0002, Cagra.1508s0033, Cagra.1415s0017, Cagra.1397s0001, Cagra.2306s0009, Cagra.2516s0026, Cagra.2935s0013, Cagra.2519s0015, Cagra.1890s0002, Cagra.3395s0001, Cagra.1561s0062, Cagra.0568s0095, Cagra.13118s0001, Cagra.0149s0009, Cagra.0568s0051,
Cagra.2494s0015, Cagra.1317s0043, Cagra.20893s0007, Cagra.0853s0001, Cagra.3706s0045, Cagra.0846s0023, Cagra.4222s0015, Cagra.1695s0024, Cagra.4395s0015, Cagra.1383s0032, Cagra.0133s0024, Cagra.0342s0016, Cagra.1504s0043, Cagra.0167s0009, Cagra.6836s0001, Cagra.0495s0064, Cagra.5163s0001, Cagra.12778s0002, Cagra.4268s0012, Cagra.8248s0008, Cagra.0456s0001, Cagra.0352s0005, Cagra.2515s0022, Cagra.0248s0134, Cagra.0866s0001,
Cagra.0753s0023, Cagra.2515s0045, Cagra.1225s0044, Cagra.8209s0003, Cagra.1757s0001, Cagra.0114s0056, Cagra.1777s0038, Cagra.9553s0003, Cagra.2238s0052, Cagra.15171s0002, Cagra.0316s0020, Cagra.11005s0001, Cagra.1125s0019, Cagra.13596s0005, Cagra.1744s0015, Cagra.1317s0011, Cagra.0228s0015, Cagra.0605s0112, Cagra.2231s0022, Cagra.2021s0006, Cagra.1822s0061, Cagra.6788s0007, Cagra.26148s0001, Cagra.3099s0003, Cagra.1725s0087,
Cagra.5641s0008, Cagra.0712s0002, Cagra.1383s0056, Cagra.1125s0005, Cagra.2438s0032, Cagra.6624s0018, Cagra.0056s0004, Cagra.18121s0007, Cagra.0570s0040, Cagra.0712s0031, Cagra.1131s0025, Cagra.21579s0001, Cagra.1365s0101, Cagra.0834s0040, Cagra.18742s0003
